One subsystem of EMBL GEMs Wheat blue dwarf phytoplasma, a genome-scale metabolic model of Wheat blue dwarf phytoplasma: 20 reactions and 1 gene.
The model file names no subsystems; reactions are grouped by the subsystem or pathway that their identifiers have in BiGG, VMH, KEGG or MetaCyc, so a group may be only a fragment of its pathway.

1. Acetaldehyde reversible transport
   Acetaldehyde [extracellular space] <-> Acetaldehyde [cytosol]
   Genes: none (spontaneous)

2. L arganine reversible transport via proton symport
   L-Arginine [extracellular space] + H+ [extracellular space] -> L-Arginine [cytosol] + H+ [cytosol]

3. Aspartate transport via proton symport (2 H)
   L-Aspartate [extracellular space] + 2 H+ [extracellular space] -> L-Aspartate [cytosol] + 2 H+ [cytosol]

4. Benzoate transport (diffusion)
   Benzoate [extracellular space] <-> Benzoate [cytosol]
   Genes: none (spontaneous)

5. Citrate reversible transport via symport
   Citrate [extracellular space] + H+ [extracellular space] -> Citrate [cytosol] + H+ [cytosol]
   Genes: WP_024563601.1

6. CO2 transporter via diffusion
   CO2 [extracellular space] <-> CO2 [cytosol]
   Genes: none (spontaneous)

7. Cytidine transport in via sodium symport
   Cytidine [extracellular space] + Sodium [extracellular space] -> Cytidine [cytosol] + Sodium [cytosol]

8. Deoxyuridine transport in via proton symport
   Deoxyuridine [extracellular space] + H+ [extracellular space] -> Deoxyuridine [cytosol] + H+ [cytosol]

9. Guanine transport
   Guanine [extracellular space] <-> Guanine [cytosol]

10. H2O transport via diffusion
   H2O [extracellular space] <-> H2O [cytosol]
   Genes: none (spontaneous)

11. H2St
   Hydrogen sulfide [extracellular space] <-> Hydrogen sulfide [cytosol]
   Genes: none (spontaneous)

12. L lysine reversible transport via proton symport
   H+ [extracellular space] + L-Lysine [extracellular space] -> H+ [cytosol] + L-Lysine [cytosol]

13. L methionine reversible transport via proton symport
   H+ [extracellular space] + L-Methionine [extracellular space] <-> H+ [cytosol] + L-Methionine [cytosol]

14. Ammonia reversible transport
   Ammonium [extracellular space] <-> Ammonium [cytosol]
   Genes: none (spontaneous)

15. Nmntp
   H+ [extracellular space] + NMN [extracellular space] -> H+ [cytosol] + NMN [cytosol]

16. O2 transport  diffusion
   O2 [extracellular space] <-> O2 [cytosol]
   Genes: none (spontaneous)

17. Pyruvate transport in via proton symport
   H+ [extracellular space] + Pyruvate [extracellular space] <-> H+ [cytosol] + Pyruvate [cytosol]

18. L-serine via sodium symport
   Sodium [extracellular space] + L-Serine [extracellular space] -> Sodium [cytosol] + L-Serine [cytosol]

19. Thiamine transport in via proton symport
   H+ [extracellular space] + Thiamin [extracellular space] -> H+ [cytosol] + Thiamin [cytosol]

20. L-threonine  via sodium symport
   Sodium [extracellular space] + L-Threonine [extracellular space] -> Sodium [cytosol] + L-Threonine [cytosol]

Subsystem: Transport, extracellular